Borreliella burgdorferi Am388
=============================

Carbohydrate-active enzymes of this genome, by CAZy family (locus or protein name [GenBank protein]).
Taxonomy ID: 139
Lineage: cellular organisms; Bacteria; Pseudomonadati; Spirochaetota; Spirochaetia; Spirochaetales; Borreliaceae; Borreliella
Glycoside Hydrolases (GH) in 7 proteins; GlycosylTransferases (GT) in 7 proteins; Carbohydrate Esterases (CE) in 1 proteins; Carbohydrate-Binding Modules (CBM) in 3 proteins

GH3 (2): QIA06_00555 [WKC93151.1]; QIA06_03655 [WKC93723.1]
GH23 (1): QIA06_01830 [WKC93947.1]
GH63 (1): QIA06_02410 [WKC93500.1]
GH77 (1): QIA06_01350 (MalQ) [WKC93302.1]
GH170 (1): QIA06_00035 [WKC93061.1]
GHnc (1): QIA06_03175 [WKC93636.1]
GT2 (1): QIA06_03395 [WKC93677.1]
GT4 (1): QIA06_02800 [WKC93567.1]
GT28 (1): QIA06_04410 (MurG) [WKC93859.1]
GT51 (1): QIA06_04235 [WKC93829.1]
GT119 (2): QIA06_02045 (FtsW) [WKC93948.1]; QIA06_04170 (RodA) [WKC93816.1]
GTnc (1): QIA06_03895 [WKC93767.1]
CE9 (1): QIA06_01275 (NagA) [WKC93287.1]
CBM50 (1): QIA06_04385 [WKC93854.1]
CBM50+CBM50 (1): QIA06_01845 [WKC93391.1]
CBM50+CBM50+CBM50+CBM50+CBM50 (1): QIA06_03685 [WKC93728.1]